One subsystem of 1852388.3 (emmamglass/ProbioticsAndWomensHealth), a genome-scale metabolic model of Leptotrichia massiliensis: 8 reactions and 9 genes.
The model file names no subsystems; reactions are grouped by the subsystem or pathway that their identifiers have in BiGG, VMH, KEGG or MetaCyc, so a group may be only a fragment of its pathway.
The model names genes by KEGG entries, such as lgo:JCM16774_1809. These are probably homologs, not this organism's own genes.

1. Diacylglycerol Acylhydrolase, EC 3.1.1.3, 3.1.1.79
   1,2-Diacyl-sn-glycerol + H2O <-> Carboxylic acid + Glyceride + H+  (cytosol)
   Genes: lgo:JCM16774_1809

2. Monoacylglycerol Acylhydrolase, EC 3.1.1.23, 3.1.1.79
   H2O + Glyceride <-> Carboxylic acid + H+ + Glycerol  (cytosol)
   Genes: dfd:Desfe_0908

3. Glycerol:Nad+ 2-Oxidoreductase, EC 1.1.1.6
   NAD + Glycerol <-> NADH + H+ + Glycerone  (cytosol)
   Genes: lba:Lebu_0722

4. ATP:glycerol 3-phosphotransferase, EC 2.7.1.30
   ATP + Glycerol <-> ADP + H+ + Glycerol-3-phosphate  (cytosol)
   Genes: lhf:JCM16775_0631

5. Sn-Glycerol-3-Phosphate Phosphohydrolase, EC 3.1.3.21
   Glycerol-3-phosphate + H2O -> Glycerol + Phosphate  (cytosol)
   Genes: vpn:A21D_00453

6. Triacylglycerol acylhydrolase, EC 3.1.1.3
   Triglyceride + H2O <-> 1,2-Diacyl-sn-glycerol + Fatty acid + H+  (cytosol)
   Genes: lgo:JCM16774_1809

7. ATP:1,2-diacylglycerol 3-phosphotransferase, EC 2.7.1.107
   ATP + 1,2-Diacyl-sn-glycerol <-> ADP + H+ + 1,2-diacyl-sn-glycerol 3-phosphate  (cytosol)
   Genes: apr:Apre_0330 or lhf:JCM16775_0595 or lhg:JMUB5056_0384

8. UDPglucose:1,2-diacylglycerol 3-D-glucosyltransferase, EC 2.4.1.157, 2.4.1.336
   UDP-glucose + 1,2-Diacyl-sn-glycerol <-> Glcbeta1->3acyl2Gro + UDP  (cytosol)
   Genes: mpz:Marpi_0366

Subsystem: Glycerolipid metabolism